Pathway: Lipopolysaccharide biosynthesis - Francisella philomiragia GA01-2794
KEGG pathway fpz00540
Organism: Francisella philomiragia GA01-2794 (Prokaryotes > Bacteria > other Gammaproteobacteria > Francisella)
Genes are placed on KEGG's reference pathway by orthology. The organism may not use every step.
Class: Metabolism > Glycan biosynthesis and metabolism

[KDO2-lipid A biosynthesis, Raetz pathway, LpxL-LpxM type (module M00060, partly present)]
Step 1: UDP-N-acetyl-alpha-D-glucosamine => UDP-3-O-(3-hydroxytetradecanoyl)-N-acetylglucosamine. (3R)-3-Hydroxytetradecanoyl-[acyl-carrier protein] + UDP-N-acetyl-alpha-D-glucosamine <=> Acyl-carrier protein + UDP-3-O-(3-hydroxytetradecanoyl)-N-acetylglucosamine (R04567, EC 2.3.1.129). Catalysed by UDP-N-acetylglucosamine acyltransferase: lpxA (LA55_1711).
Step 2: UDP-3-O-(3-hydroxytetradecanoyl)-N-acetylglucosamine => UDP-3-O-(3-hydroxytetradecanoyl)-D-glucosamine. UDP-3-O-(3-hydroxytetradecanoyl)-N-acetylglucosamine + H2O <=> UDP-3-O-(3-hydroxytetradecanoyl)-D-glucosamine + Acetate (R04587, EC 3.5.1.108). Catalysed by UDP-3-O-[3-hydroxymyristoyl] N-acetylglucosamine deacetylase: lpxC (LA55_140).
Step 3: UDP-3-O-(3-hydroxytetradecanoyl)-D-glucosamine => UDP-2,3-bis(3-hydroxytetradecanoyl)glucosamine. UDP-3-O-(3-hydroxytetradecanoyl)-D-glucosamine + (3R)-3-Hydroxytetradecanoyl-[acyl-carrier protein] <=> UDP-2,3-bis(3-hydroxytetradecanoyl)glucosamine + Acyl-carrier protein (R04550, EC 2.3.1.191). Catalysed by UDP-3-O-[3-hydroxymyristoyl] glucosamine N-acyltransferase: lpxD (LA55_169), lpxD (LA55_1713).
Step 4: UDP-2,3-bis(3-hydroxytetradecanoyl)glucosamine => Lipid X. UDP-2,3-bis(3-hydroxytetradecanoyl)glucosamine + H2O <=> UMP + Lipid X (R04549, EC 3.6.1.54). Catalysed by UDP-2,3-diacylglucosamine hydrolase: lpxH (LA55_534).
Step 5: UDP-2,3-bis(3-hydroxytetradecanoyl)glucosamine + Lipid X => Lipid A disaccharide. UDP-2,3-bis(3-hydroxytetradecanoyl)glucosamine + Lipid X <=> UDP + Lipid A disaccharide (R04606, EC 2.4.1.182). Catalysed by lipid-A-disaccharide synthase: lpxB (LA55_1710).
Step 6: Lipid A disaccharide => 2,3,2'3'-Tetrakis(3-hydroxytetradecanoyl)-D-glucosaminyl-1,6-beta-D-glucosamine 1,4'-bisphosphate. ATP + Lipid A disaccharide <=> ADP + 2,3,2'3'-Tetrakis(3-hydroxytetradecanoyl)-D-glucosaminyl-1,6-beta-D-glucosamine 1,4'-bisphosphate (R04657, EC 2.7.1.130). Catalysed by tetraacyldisaccharide 4'-kinase: lpxK (LA55_1877).
Step 7: 2,3,2'3'-Tetrakis(3-hydroxytetradecanoyl)-D-glucosaminyl-1,6-beta-D-glucosamine 1,4'-bisphosphate => 3-Deoxy-D-manno-octulosonyl-lipid IV(A). 2,3,2'3'-Tetrakis(3-hydroxytetradecanoyl)-D-glucosaminyl-1,6-beta-D-glucosamine 1,4'-bisphosphate + CMP-3-deoxy-D-manno-octulosonate <=> 3-Deoxy-D-manno-octulosonyl-lipid IV(A) + CMP (R04658, EC 2.4.99.12). Catalysed by 3-deoxy-D-manno-octulosonic-acid transferase: LA55_1704.
Step 8: 3-Deoxy-D-manno-octulosonyl-lipid IV(A) => KDO2-lipid IVA. 3-Deoxy-D-manno-octulosonyl-lipid IV(A) + CMP-3-deoxy-D-manno-octulosonate <=> KDO2-lipid IVA + CMP (R05074, EC 2.4.99.13). Catalysed by 3-deoxy-D-manno-octulosonic-acid transferase: LA55_1704.
Step 9: KDO2-lipid IVA => Lauroyl-KDO2-lipid IV(A). Dodecanoyl-[acyl-carrier protein] + KDO2-lipid IVA <=> Lauroyl-KDO2-lipid IV(A) + Acyl-carrier protein (R05146, EC 2.3.1.241). Catalysed by Kdo2-lipid IVA lauroyltransferase/acyltransferase: LA55_42, LA55_41.
Step 10: Lauroyl-KDO2-lipid IV(A) => KDO2-lipid A. Reaction R05075. No gene is listed for this step.

[Further reactions]
- 1-Dephospho-KDO2-lipid A => 1-PEtN-KDO2-lipid A. Phosphatidylethanolamine + 1-Dephospho-KDO2-lipid A <=> Diacylglycerol + 1-PEtN-KDO2-lipid A (R12202, EC 2.7.8.43). Catalysed by lipid A ethanolaminephosphotransferase: LA55_60.
- KDO2-lipid A => KDO2-lipid A 1-(2-aminoethyl diphosphate). Phosphatidylethanolamine + KDO2-lipid A <=> Diacylglycerol + KDO2-lipid A 1-(2-aminoethyl diphosphate) (R11555, EC 2.7.8.43). Catalysed by lipid A ethanolaminephosphotransferase: LA55_60.
- KDO2-lipid A 1-(2-aminoethyl diphosphate) => KDO2-lipid A 1,4'-bis(2-aminoethyl diphosphate). Phosphatidylethanolamine + KDO2-lipid A 1-(2-aminoethyl diphosphate) <=> Diacylglycerol + KDO2-lipid A 1,4'-bis(2-aminoethyl diphosphate) (R11557, EC 2.7.8.43). Catalysed by lipid A ethanolaminephosphotransferase: LA55_60.
- D-Arabinose 5-phosphate => 3-Deoxy-D-manno-octulosonate 8-phosphate. 3-Deoxy-D-manno-octulosonate 8-phosphate + Orthophosphate <=> Phosphoenolpyruvate + D-Arabinose 5-phosphate + H2O (R03254, EC 2.5.1.55). Catalysed by 2-dehydro-3-deoxyphosphooctonate aldolase (KDO 8-P synthase): kdsA (LA55_622).
- 3-Deoxy-D-manno-octulosonate 8-phosphate => 3-Deoxy-D-manno-octulosonate. 3-Deoxy-D-manno-octulosonate 8-phosphate + H2O <=> 3-Deoxy-D-manno-octulosonate + Orthophosphate (R03350, EC 3.1.3.45). Catalysed by 3-deoxy-D-manno-octulosonate 8-phosphate phosphatase (KDO 8-P phosphatase): kdsC (LA55_1080).
- 3-Deoxy-D-manno-octulosonate => CMP-3-deoxy-D-manno-octulosonate. CTP + 3-Deoxy-D-manno-octulosonate <=> Diphosphate + CMP-3-deoxy-D-manno-octulosonate (R03351, EC 2.7.7.38). Catalysed by 3-deoxy-manno-octulosonate cytidylyltransferase (CMP-KDO synthetase): kdsB (LA55_891).
- Sedoheptulose 7-phosphate <=> D-glycero-beta-D-manno-Heptose 7-phosphate (R05645, EC 5.3.1.28). Catalysed by D-sedoheptulose 7-phosphate isomerase: gmhA (LA55_74).
- Sedoheptulose 7-phosphate <=> D-glycero-alpha-D-manno-Heptose 7-phosphate (R09769, EC 5.3.1.28). Catalysed by D-sedoheptulose 7-phosphate isomerase: gmhA.
- Octadecanoyl-[acyl-carrier protein] + H. pylori KDO2-lipid IVA <=> Stearoyl-KDO2-lipid IVA + Acyl-carrier protein (R12193, EC 2.3.1.-). Catalysed by Kdo2-lipid IVA lauroyltransferase/acyltransferase: LA55_42, LA55_41.
- D-Arabinose 5-phosphate <=> D-Ribulose 5-phosphate (R01530, EC 5.3.1.13). Catalysed by arabinose-5-phosphate isomerase: LA55_1376.
- 3-Deoxy-D-manno-octulosonyl-lipid IV(A) + CMP-3-deoxy-D-manno-octulosonate <=> Di[3-deoxy-D-manno-octulosonyl]-lipid IV(A) + CMP (R06285, EC 2.4.99.13). Catalysed by 3-deoxy-D-manno-octulosonic-acid transferase: LA55_1704.

[Other genes on the map]
- LA55_1418: putative membrane protein [K02847; EC 2.4.99.26]
